Epor
Organism: Rattus norvegicus (translated from human by orthology)
Evidence: text mining, prediction, high-throughput screens or automatic expansion of pathway diagrams; not curated as such by hand
Identifier: Q07303
Protein name: Erythropoietin receptor

Text-mined or predicted regulation:
1. Phosphorylation at Tyr455 by A0A8I6AM23 [Li2012]